Organism: Indolivaga macrotermitis. Proteins placed by automatic annotation (unreviewed entries).

Other members. Genes: SAMN05444362_103116 (A0A1M4YAH0)

Pathway: L-arabinan degradation (glycan metabolism) in Indolivaga macrotermitis.
